Organism: Frankliniella occidentalis. Proteins placed by automatic annotation (unreviewed entries).

Member: heparosan-N-sulfate-glucuronate 5-epimerase (EC 5.1.3.17). Genes: LOC113205627 (A0A6J1SCU1)
  [heparosan-N-sulfate](n) = [heparan-N-sulfate](n) [RHEA:20197]

Pathway: heparin biosynthesis (glycan metabolism) in Frankliniella occidentalis.
